Transport, Outer Membrane Porin in Vibrio xiamenensis CGMCC 1 10228
Subsystem of EMBL GEMs Vibrio xiamenensis CGMCC 1 10228, a genome-scale metabolic model of Vibrio xiamenensis CGMCC 1 10228. It holds 208 reactions and 9 genes.
The model file names no subsystems; reactions are grouped by the subsystem or pathway that their identifiers have in BiGG, VMH, KEGG or MetaCyc, so a group may be only a fragment of its pathway.

1. (R)-Propane-1,2-diol transport via diffusion (extracellular to periplasm) (12PPDRtex)
   (R)-Propane-1,2-diol [extracellular space] <-> (R)-Propane-1,2-diol [periplasm]
   Genes: WP_093273676.1

2. (S)-Propane-1,2-diol transport via diffusion (extracellular to periplasm) (12PPDStex)
   (S)-Propane-1,2-diol [extracellular space] <-> (S)-Propane-1,2-diol [periplasm]
   Genes: WP_093273676.1

3. 23cAMP transport via diffusion (extracellular to periplasm) (23CAMPtex)
   2',3'-Cyclic AMP [extracellular space] <-> 2',3'-Cyclic AMP [periplasm]
   Genes: WP_093273676.1

4. 23cCMP transport via diffusion (extracellular to periplasm) (23CCMPtex)
   2',3'-Cyclic CMP [extracellular space] <-> 2',3'-Cyclic CMP [periplasm]
   Genes: WP_093273676.1

5. 23cGMP transport via diffusion (extracellular to periplasm) (23CGMPtex)
   2',3'-Cyclic GMP [extracellular space] <-> 2',3'-Cyclic GMP [periplasm]
   Genes: WP_093273676.1

6. 23cUMP transport via diffusion (extracellular to periplasm) (23CUMPtex)
   2',3'-Cyclic UMP [extracellular space] <-> 2',3'-Cyclic UMP [periplasm]
   Genes: WP_093273676.1

7. 3AMP transport via diffusion (extracellular to periplasm) (3AMPtex)
   3'-AMP [extracellular space] <-> 3'-AMP [periplasm]
   Genes: WP_093273676.1

8. 3CMP transport via diffusion (extracellular to periplasm) (3CMPtex)
   3'-cmp [extracellular space] <-> 3'-cmp [periplasm]
   Genes: WP_093273676.1

9. 3GMP transport via diffusion (extracellular to periplasm) (3GMPtex)
   3'-GMP [extracellular space] <-> 3'-GMP [periplasm]
   Genes: WP_093273676.1

10. 3 hydroxyphenylacetic acid transport via diffusion extracellular to periplasm (3hoxpactex)
   3 Hydroxyphenylacetic acid [extracellular space] <-> 3 Hydroxyphenylacetic acid [periplasm]
   Genes: WP_093273676.1 or WP_093279416.1

11. 3-hydroxypropionate transport via diffusion (extracellular to periplasm) (3HPPtex)
   3-Hydroxypropanoate [extracellular space] <-> 3-Hydroxypropanoate [periplasm]
   Genes: WP_093273676.1

12. LalaDgluMdap (tripeptide) transport via diffusion (extracellular to periplasm) (3PEPTtex)
   L-alanine-D-glutamate-meso-2,6-diaminoheptanedioate [extracellular space] <-> L-alanine-D-glutamate-meso-2,6-diaminoheptanedioate [periplasm]
   Genes: WP_093273676.1

13. 3UMP transport via diffusion (extracellular to periplasm) (3UMPtex)
   3'-UMP [extracellular space] <-> 3'-UMP [periplasm]
   Genes: WP_093273676.1

14. 4-hydroxyphenylacetaldehyde transport via diffusion (extracellular to periplasm) (4HOXPACDtex)
   4-Hydroxyphenylacetaldehyde [extracellular space] <-> 4-Hydroxyphenylacetaldehyde [periplasm]
   Genes: WP_093273676.1

15. LalaDgluMdapDala (pentapeptide) transport via diffusion (extracellular to periplasm) (4PEPTtex)
   L-alanine-D-glutamate-meso-2,6-diaminoheptanedioate-D-alanine [extracellular space] <-> L-alanine-D-glutamate-meso-2,6-diaminoheptanedioate-D-alanine [periplasm]
   Genes: WP_093273676.1

16. 5-Dehydro-D-gluconate transport via diffusion (extracellular to periplasm) (5DGLCNtex)
   5-Dehydro-D-gluconate [extracellular space] <-> 5-Dehydro-D-gluconate [periplasm]
   Genes: WP_093273676.1

17. 4-aminobutyrate transport via diffusion (extracellular to periplasm) (ABUTtex)
   4-Aminobutanoate [extracellular space] <-> 4-Aminobutanoate [periplasm]
   Genes: WP_093273676.1

18. Acetoacetate transport via diffusion (extracellular to periplasm) (ACACtex)
   Acetoacetate [extracellular space] <-> Acetoacetate [periplasm]
   Genes: WP_093273676.1

19. Acetaldehyde transport via diffusion (extracellular to periplasm) (ACALDtex)
   Acetaldehyde [extracellular space] <-> Acetaldehyde [periplasm]
   Genes: WP_093273676.1

20. N-acetyl-D-galactosamine 1-phosphate transport via diffusion (extracellular to periplasm) (ACGAL1Ptex)
   N-Acetyl-D-galactosamine 1-phosphate [extracellular space] <-> N-Acetyl-D-galactosamine 1-phosphate [periplasm]
   Genes: WP_093273676.1

21. N-acetyl-D-glucosamine 1-phosphate transport via diffusion (extracellular to periplasm) (ACGAM1Ptex)
   N-Acetyl-D-glucosamine 1-phosphate [extracellular space] <-> N-Acetyl-D-glucosamine 1-phosphate [periplasm]
   Genes: WP_093273676.1

22. N-Acetyl-D-glucosamine transport via diffusion (extracellular to periplasm) (ACGAtex)
   N-Acetyl-D-glucosamine [extracellular space] <-> N-Acetyl-D-glucosamine [periplasm]
   Genes: WP_093273676.1

23. O-Acetyl-L-serine transport via diffusion (extracellular to periplasm) (ACSERtex)
   O-Acetyl-L-serine [extracellular space] <-> O-Acetyl-L-serine [periplasm]
   Genes: WP_093273676.1

24. Acetate transport via diffusion (extracellular to periplasm) (ACtex)
   Acetate [extracellular space] <-> Acetate [periplasm]
   Genes: WP_093271033.1 or WP_093273676.1 or WP_093276597.1

25. Adenine transport via diffusion (extracellular to periplasm) (ADEtex)
   Adenine [extracellular space] <-> Adenine [periplasm]
   Genes: WP_093273676.1

26. Agmatine transport via diffusion (extracellular to periplasm) (AGMtex)
   Agmatine [extracellular space] <-> Agmatine [periplasm]
   Genes: WP_093273676.1

27. D-alanyl-D-alanine (DalaDala) transport via diffusion (extracellular to periplasm) (ALAALAtex)
   D-Alanyl-D-alanine [extracellular space] <-> D-Alanyl-D-alanine [periplasm]
   Genes: WP_093273676.1

28. L-alanine transport via diffusion (extracellular to periplasm) (ALAtex)
   L-Alanine [extracellular space] <-> L-Alanine [periplasm]
   Genes: WP_093273676.1

29. Allantoin transport via diffusion (extracellular to periplasm) (ALLTNtex)
   Allantoin [extracellular space] <-> Allantoin [periplasm]
   Genes: WP_093273676.1

30. AMP transport via diffusion (extracellular to periplasm) (AMPtex)
   AMP [extracellular space] <-> AMP [periplasm]
   Genes: WP_093273676.1

31. GlcNAc-anhMurNAc transport via diffusion (extracellular to periplasm) (ANHGMtex)
   N-Acetyl-D-glucosamine(anhydrous)N-Acetylmuramic acid [extracellular space] <-> N-Acetyl-D-glucosamine(anhydrous)N-Acetylmuramic acid [periplasm]
   Genes: WP_093273676.1

32. L-arabinose transport via diffusion (extracellular to periplasm) (ARBtex)
   L-Arabinose [extracellular space] <-> L-Arabinose [periplasm]
   Genes: WP_093273676.1

33. Arbutin transport via diffusion (extracellular to periplasm) (ARBTtex)
   Arbutin [extracellular space] -> Arbutin [periplasm]
   Genes: WP_093273676.1

34. L-arginine transport via diffusion (extracellular to periplasm) (ARGtex)
   L-Arginine [extracellular space] <-> L-Arginine [periplasm]
   Genes: WP_093273676.1

35. L-asparagine transport via diffusion (extracellular to periplasm) (ASNtex)
   L-Asparagine [extracellular space] <-> L-Asparagine [periplasm]
   Genes: WP_093273676.1

36. Arsenite transport via diffusion (extracellular to periplasm) (ASO3tex)
   Arsenite [extracellular space] <-> Arsenite [periplasm]
   Genes: WP_093273676.1

37. L-aspartate transport via diffusion (extracellular to periplasm) (ASPtex)
   L-Aspartate [extracellular space] <-> L-Aspartate [periplasm]
   Genes: WP_093273676.1

38. Butanesulfonate transport via diffusion (extracellular to periplasm) (BUTSO3tex)
   Butanesulfonate [extracellular space] <-> Butanesulfonate [periplasm]
   Genes: WP_093271033.1 or WP_093273676.1 or WP_093276597.1

39. Butyrate transport via diffusion (extracellular to periplasm) (BUTtex)
   Butyrate (n-C4:0) [extracellular space] <-> Butyrate (n-C4:0) [periplasm]
   Genes: WP_093271033.1 or WP_093273676.1 or WP_093276597.1

40. Calcium (Ca+2) transport via diffusion (extracellular to periplasm) (CA2tex), EC 3.6.3.8
   Calcium [extracellular space] <-> Calcium [periplasm]
   Genes: WP_093271033.1 or WP_093273676.1 or WP_093276597.1

41. Cadmium (Cd+2) transport via diffusion (extracellular to periplasm) (CD2tex)
   Cadmium [extracellular space] <-> Cadmium [periplasm]
   Genes: WP_093271033.1 or WP_093273676.1 or WP_093276597.1

42. L-Cysteinylglycine transport via diffusion (extracellular to periplasm) (CGLYtex)
   Cys-Gly [extracellular space] <-> Cys-Gly [periplasm]
   Genes: WP_093273676.1

43. Choline transport via diffusion (extracellular to periplasm) (CHLtex)
   Choline [extracellular space] <-> Choline [periplasm]
   Genes: WP_093273676.1

44. Chitobiose transport via diffusion (extracellular to periplasm) (CHTBStex)
   N,N'-diacetylchitobiose [extracellular space] <-> N,N'-diacetylchitobiose [periplasm]
   Genes: WP_093273676.1

45. Cellobiose transport transport via diffusion extracellular to periplasm (CLBtex)
   Cellobiose [extracellular space] <-> Cellobiose [periplasm]
   Genes: WP_093273676.1 or WP_093279416.1

46. Cellobiose transport via permease (CLBtpp)
   Cellobiose [periplasm] -> Cellobiose [cytosol]
   Genes: WP_093278956.1

47. Chloride (Cl-1) transport via diffusion (extracellular to periplasm) (CLtex)
   Chloride [extracellular space] <-> Chloride [periplasm]
   Genes: WP_093271033.1 or WP_093273676.1 or WP_093276597.1

48. CMP transport via diffusion (extracellular to periplasm) (CMPtex)
   CMP [extracellular space] <-> CMP [periplasm]
   Genes: WP_093273676.1

49. Chloramphenicol transport via diffusion (extracellular to periplasm) (CMtex)
   Chloramphenicol [extracellular space] <-> Chloramphenicol [periplasm]
   Genes: WP_093273676.1

50. CO2 transport via diffusion (extracellular to periplasm) (CO2tex)
   CO2 [extracellular space] <-> CO2 [periplasm]
   Genes: WP_093271033.1 or WP_093273676.1 or WP_093276597.1

51. Cobalt (Co+2) transport via diffusion (extracellular to periplasm) (COBALT2tex)
   Co2+ [extracellular space] <-> Co2+ [periplasm]
   Genes: WP_093271033.1 or WP_093273676.1 or WP_093276597.1

52. L-carnitine transport via diffusion (extracellular to periplasm) (CRNtex)
   L-Carnitine [extracellular space] <-> L-Carnitine [periplasm]
   Genes: WP_093273676.1

53. Cytosine transport via diffusion (extracellular to periplasm) (CSNtex)
   Cytosine [extracellular space] <-> Cytosine [periplasm]
   Genes: WP_093273676.1

54. Copper (Cu+2) transport via diffusion (extracellular to periplasm) (CU2tex)
   Cu2+ [extracellular space] <-> Cu2+ [periplasm]
   Genes: WP_093271033.1 or WP_093273676.1 or WP_093276597.1

55. Copper (Cu+1) transport via diffusion (extracellular to periplasm) (CUtex)
   Cu+ [extracellular space] <-> Cu+ [periplasm]
   Genes: WP_093271033.1 or WP_093273676.1 or WP_093276597.1

56. Cyanide transport via diffusion (extracellular to periplasm) (CYANtex)
   Hydrogen cyanide [extracellular space] <-> Hydrogen cyanide [periplasm]
   Genes: WP_093273676.1

57. L-cysteine transport via diffusion (extracellular to periplasm) (CYStex)
   L-Cysteine [extracellular space] <-> L-Cysteine [periplasm]
   Genes: WP_093273676.1

58. Cytidine transport via diffusion (extracellular to periplasm) (CYTDtex)
   Cytidine [extracellular space] <-> Cytidine [periplasm]
   Genes: WP_093273676.1

59. D-Alanine transport via diffusion (extracellular to periplasm) (DALAtex)
   D-Alanine [extracellular space] <-> D-Alanine [periplasm]
   Genes: WP_093273676.1

60. DAMP transport via diffusion (extracellular to periplasm) (DAMPtex)
   DAMP [extracellular space] <-> DAMP [periplasm]
   Genes: WP_093273676.1

61. D-arabinose transport via diffusion (extracellular to periplasm) (DARBtex)
   D Arabinose [extracellular space] <-> D Arabinose [periplasm]
   Genes: WP_093273676.1 or WP_093279416.1

62. Decanoate transport via diffusion (extracellular to periplasm) (DCAtex)
   Decanoate (n-C10:0) [extracellular space] <-> Decanoate (n-C10:0) [periplasm]
   Genes: WP_093273676.1

63. DCMP transport via diffusion (extracellular to periplasm) (DCMPtex)
   DCMP [extracellular space] <-> DCMP [periplasm]
   Genes: WP_093273676.1

64. DGMP transport via diffusion (extracellular to periplasm) (DGMPtex)
   DGMP [extracellular space] <-> DGMP [periplasm]
   Genes: WP_093273676.1

65. Deoxyguanosine transport via diffusion (extracellular to periplasm) (DGSNtex)
   Deoxyguanosine [extracellular space] <-> Deoxyguanosine [periplasm]
   Genes: WP_093273676.1

66. DIMP transport via diffusion (extracellular to periplasm) (DIMPtex)
   DIMP [extracellular space] <-> DIMP [periplasm]
   Genes: WP_093273676.1

67. Deoxyinosine transport via diffusion (extracellular to periplasm) (DINStex)
   Deoxyinosine [extracellular space] <-> Deoxyinosine [periplasm]
   Genes: WP_093273676.1

68. D-lactate transport via diffusion (extracellular to periplasm) (D_LACtex)
   D-Lactate [extracellular space] <-> D-Lactate [periplasm]
   Genes: WP_093273676.1

69. Dimethyl sulfoxide transport via diffusion (extracellular to periplasm) (DMSOtex)
   Dimethyl sulfoxide [extracellular space] <-> Dimethyl sulfoxide [periplasm]
   Genes: WP_093273676.1

70. Dimethyl sulfide transport via diffusion (extracellular to periplasm) (DMStex)
   Dimethyl sulfide [extracellular space] <-> Dimethyl sulfide [periplasm]
   Genes: WP_093273676.1

71. Doxorubicin transport via diffusion (extracellular to periplasm) (DOXRBCNtex)
   Doxorubicin [extracellular space] <-> Doxorubicin [periplasm]
   Genes: WP_093273676.1

72. DTMP transport via diffusion (extracellular to periplasm) (DTMPtex)
   DTMP [extracellular space] <-> DTMP [periplasm]
   Genes: WP_093273676.1

73. DUMP transport via diffusion (extracellular to periplasm) (DUMPtex)
   DUMP [extracellular space] <-> DUMP [periplasm]
   Genes: WP_093273676.1

74. Ethanesulfonate transport via diffusion (extracellular to periplasm) (ETHSO3tex)
   Ethanesulfonate [extracellular space] <-> Ethanesulfonate [periplasm]
   Genes: WP_093271033.1 or WP_093273676.1 or WP_093276597.1

75. Ethanol transport via diffusion (extracellular to periplasm) (ETOHtex)
   Ethanol [extracellular space] <-> Ethanol [periplasm]
   Genes: WP_093271033.1 or WP_093273676.1 or WP_093276597.1

76. Formaldehyde transport via diffusion (extracellular to periplasm) (FALDtex)
   Formaldehyde [extracellular space] <-> Formaldehyde [periplasm]
   Genes: WP_093273676.1

77. Iron (II) transport via diffusion (extracellular to periplasm) (FE2tex)
   Fe2+ [extracellular space] <-> Fe2+ [periplasm]
   Genes: WP_093271033.1 or WP_093273676.1 or WP_093276597.1

78. Iron (III) transport via diffusion (extracellular to periplasm) (FE3tex)
   Fe3+ [extracellular space] <-> Fe3+ [periplasm]
   Genes: WP_093271033.1 or WP_093273676.1 or WP_093276597.1

79. Ferrioxamine G transport via diffusion extracellular to periplasm (FEROXGtex)
   Ferrioxamine-G [extracellular space] <-> Ferrioxamine-G [periplasm]

80. Formate transport via diffusion (extracellular to periplasm) (FORtex)
   Formate [extracellular space] <-> Formate [periplasm]
   Genes: WP_093271033.1 or WP_093273676.1 or WP_093276597.1

81. D-fructose transport via diffusion (extracellular to periplasm) (FRUtex)
   D-Fructose [extracellular space] <-> D-Fructose [periplasm]
   Genes: WP_093273676.1

82. D-fructuronate transport via diffusion (extracellular) (FRUURtex)
   D-Fructuronate [extracellular space] <-> D-Fructuronate [periplasm]
   Genes: WP_093273676.1

83. Fumarate transport via diffusion (extracellular to periplasm) (FUMtex)
   Fumarate [extracellular space] <-> Fumarate [periplasm]
   Genes: WP_093273676.1

84. Fusidic acid transport via diffusion (extracellular to periplasm) (FUSAtex)
   Fusidic acid [extracellular space] <-> Fusidic acid [periplasm]
   Genes: WP_093273676.1

85. D-glucose 1-phosphate transport via diffusion (G1Ptex)
   D-Glucose 1-phosphate [extracellular space] <-> D-Glucose 1-phosphate [periplasm]
   Genes: WP_093273676.1

86. Glycero-3-phosphocholine transport via diffusion (extracellular to periplasm) (G3PCtex)
   Sn-Glycero-3-phosphocholine [extracellular space] <-> Sn-Glycero-3-phosphocholine [periplasm]
   Genes: WP_093273676.1

87. Glycero-3-phosphoethanolamine transport via diffusion (extracellular to periplasm) (G3PEtex)
   Sn-Glycero-3-phosphoethanolamine [extracellular space] <-> Sn-Glycero-3-phosphoethanolamine [periplasm]
   Genes: WP_093273676.1

88. Glycerophoglycerol transport via diffusion (extracellular to periplasm) (G3PGtex)
   Glycerophosphoglycerol [extracellular space] <-> Glycerophosphoglycerol [periplasm]
   Genes: WP_093273676.1

89. Glycero-3-phospho-1-inositol transport via diffusion (extracellular to periplasm) (G3PItex)
   Sn-Glycero-3-phospho-1-inositol [extracellular space] <-> Sn-Glycero-3-phospho-1-inositol [periplasm]
   Genes: WP_093273676.1

90. Glycerophosphserine transport via diffusion (extracellular to periplasm) (G3PStex)
   Glycerophosphoserine [extracellular space] <-> Glycerophosphoserine [periplasm]
   Genes: WP_093273676.1

91. D-galactose 1-phosphate transport via diffusion (extracellular to periplasm) (GAL1Ptex)
   Alpha-D-Galactose 1-phosphate [extracellular space] <-> Alpha-D-Galactose 1-phosphate [periplasm]
   Genes: WP_093273676.1

92. Beta D-galactose transport via diffusion (extracellular to periplasm) (GALBDtex)
   Beta D-Galactose [extracellular space] <-> Beta D-Galactose [periplasm]
   Genes: WP_093273676.1

93. D-galactose transport via diffusion (extracellular to periplasm) (GALtex)
   D-Galactose [extracellular space] <-> D-Galactose [periplasm]
   Genes: WP_093273676.1

94. D-gluconate transport via diffusion (extracellular to periplasm) (GLCNtex)
   D-Gluconate [extracellular space] <-> D-Gluconate [periplasm]
   Genes: WP_093273676.1

95. Glucose transport via diffusion (extracellular to periplasm) (GLCtex)
   D-Glucose [extracellular space] <-> D-Glucose [periplasm]
   Genes: WP_093270260.1 or WP_093273676.1

96. D-glucuronate 1-phosphate transport via diffusion (extracellular to periplasm) (GLCUR1Ptex)
   D-Glucuronate 1-phosphate [extracellular space] <-> D-Glucuronate 1-phosphate [periplasm]
   Genes: WP_093273676.1

97. D-glucuronat transport via diffusion (extracellular to periplasm) (GLCURtex)
   D-Glucuronate [extracellular space] <-> D-Glucuronate [periplasm]
   Genes: WP_093271033.1 or WP_093273676.1 or WP_093276597.1

98. L-glutamine transport via diffusion (extracellular to periplasm) (GLNtex)
   L-Glutamine [extracellular space] <-> L-Glutamine [periplasm]
   Genes: WP_093273676.1

99. L-glutamate transport via diffusion (extracellular to periplasm) (GLUtex)
   L-Glutamate [extracellular space] <-> L-Glutamate [periplasm]
   Genes: WP_093273676.1

100. Glyceraldehyde transport via diffusion (extracellular to periplasm) (GLYALDtex)
   D-Glyceraldehyde [extracellular space] <-> D-Glyceraldehyde [periplasm]
   Genes: WP_093273676.1

101. Glycine betaine transport via diffusion (extracellular to periplasm) (GLYBtex)
   Glycine betaine [extracellular space] <-> Glycine betaine [periplasm]
   Genes: WP_093273676.1

102. Glycerol-2-phosphate transport via diffusion (extracellular to periplasm) (GLYC2Ptex)
   Glycerol 2-phosphate [extracellular space] <-> Glycerol 2-phosphate [periplasm]
   Genes: WP_093273676.1

103. Glycerol-3-phosphate transport via diffusion (extracellular to periplasm) (GLYC3Ptex)
   Glycerol 3-phosphate [extracellular space] <-> Glycerol 3-phosphate [periplasm]
   Genes: WP_093273676.1

104. Glycolate transport via diffusion (extracellular to periplasm) (GLYCLTtex)
   Glycolate [extracellular space] <-> Glycolate [periplasm]
   Genes: WP_093273676.1

105. Glycerol transport via diffusion (extracellular to periplasm) (GLYCtex)
   Glycerol [extracellular space] <-> Glycerol [periplasm]
   Genes: WP_093271033.1 or WP_093273676.1 or WP_093276597.1

106. Glycine transport via diffusion (extracellular to periplasm) (GLYtex)
   Glycine [extracellular space] <-> Glycine [periplasm]
   Genes: WP_093273676.1

107. GMP transport via diffusion (extracellular to periplasm) (GMPtex)
   GMP [extracellular space] <-> GMP [periplasm]
   Genes: WP_093273676.1

108. Guanosine transport via diffusion (extracellular to periplasm) (GSNtex)
   Guanosine [extracellular space] <-> Guanosine [periplasm]
   Genes: WP_093273676.1

109. Glutathione transport via diffusion (extracellular to periplasm) (GTHRDtex)
   Reduced glutathione [extracellular space] <-> Reduced glutathione [periplasm]
   Genes: WP_093273676.1

110. Hydrogen peroxide transport via diffusion (external) (H2O2tex)
   Hydrogen peroxide [extracellular space] <-> Hydrogen peroxide [periplasm]
   Genes: WP_093273676.1

111. H2O transport via diffusion (extracellular to periplasm) (H2Otex)
   H2O [extracellular space] <-> H2O [periplasm]
   Genes: WP_093268604.1 or WP_093271033.1 or WP_093273676.1 or WP_093276597.1 (can also be spontaneous)

112. H2s transport via diffusion (extracellular to periplasm) (H2Stex)
   Hydrogen sulfide [extracellular space] <-> Hydrogen sulfide [periplasm]
   Genes: WP_093273676.1

113. Hydrogen transport via diffusion (extracellular to periplasm) (H2tex)
   H2 [extracellular space] <-> H2 [periplasm]
   Genes: WP_093271033.1 or WP_093273676.1 or WP_093276597.1

114. Mercury (Hg+2) transport via diffusion (extracellular to periplasm) (HG2tex)
   Hg2+ [extracellular space] <-> Hg2+ [periplasm]
   Genes: WP_093273676.1

115. L-histidine transport via diffusion (extracellular to periplasm) (HIStex)
   L-Histidine [extracellular space] <-> L-Histidine [periplasm]
   Genes: WP_093273676.1

116. L-homoserine transport via diffusion (extracellular to periplasm) (HOMtex)
   L-Homoserine [extracellular space] <-> L-Homoserine [periplasm]
   Genes: WP_093273676.1

117. Proton transport via diffusion (extracellular to periplasm) (Htex)
   H+ [extracellular space] <-> H+ [periplasm]
   Genes: WP_093271033.1 or WP_093273676.1 or WP_093276597.1

118. Hexanoate transport via diffusion (extracellular to periplasm) (HXAtex)
   Hexanoate (n-C6:0) [extracellular space] <-> Hexanoate (n-C6:0) [periplasm]
   Genes: WP_093273676.1

119. Hypoxanthine transport via diffusion (extracellular to periplasm) (HYXNtex)
   Hypoxanthine [extracellular space] <-> Hypoxanthine [periplasm]
   Genes: WP_093271033.1 or WP_093273676.1 or WP_093276597.1

120. L-idonate transport via diffusion (extracellular to periplasm) (IDONtex)
   L-Idonate [extracellular space] <-> L-Idonate [periplasm]
   Genes: WP_093273676.1

121. L-isoleucine transport via diffusion (extracellular to periplasm) (ILEtex)
   L-Isoleucine [extracellular space] <-> L-Isoleucine [periplasm]
   Genes: WP_093271033.1 or WP_093273676.1 or WP_093276597.1

122. IMP transport via diffusion (extracellular to periplasm) (IMPtex)
   IMP [extracellular space] <-> IMP [periplasm]
   Genes: WP_093273676.1

123. Indole transport via diffusion (extracellular to periplasm) (INDOLEtex)
   Indole [extracellular space] <-> Indole [periplasm]
   Genes: WP_093273676.1

124. Inositol transport via diffusion (extracellular to periplasm) (INSTtex)
   Myo-Inositol [extracellular space] <-> Myo-Inositol [periplasm]
   Genes: WP_093273676.1

125. Isethionate transport via diffusion (extracellular to periplasm) (ISETACtex)
   Isethionic acid [extracellular space] <-> Isethionic acid [periplasm]
   Genes: WP_093271033.1 or WP_093273676.1 or WP_093276597.1

126. Potassium transport via diffusion (extracellular to periplasm) (Ktex)
   Potassium [extracellular space] <-> Potassium [periplasm]
   Genes: WP_093271033.1 or WP_093273676.1 or WP_093276597.1

127. L-alanyl-D-glutamate transport via diffusion (extracellular to periplasm) (LALADGLUtex)
   L-alanine-D-glutamate [extracellular space] <-> L-alanine-D-glutamate [periplasm]
   Genes: WP_093273676.1

128. L-alanyl-L-glutamate transport via diffusion (extracellular to periplasm) (LALALGLUtex)
   L-alanine-L-glutamate [extracellular space] <-> L-alanine-L-glutamate [periplasm]
   Genes: WP_093273676.1

129. Lactose transport via diffusion (extracellular to periplasm) (LCTStex)
   Lactose [extracellular space] <-> Lactose [periplasm]
   Genes: WP_093273676.1

130. L-leucine transport via diffusion (extracellular to periplasm) (LEUtex)
   L-Leucine [extracellular space] <-> L-Leucine [periplasm]
   Genes: WP_093271033.1 or WP_093273676.1 or WP_093276597.1

131. Lipoate transport via diffusion (extracellular to periplasm) (LIPOtex)
   Lipoate [extracellular space] <-> Lipoate [periplasm]
   Genes: WP_093273676.1

132. L-lactate transport via diffusion (extracellular to periplasm) (L_LACtex)
   L-Lactate [extracellular space] <-> L-Lactate [periplasm]
   Genes: WP_093273676.1

133. L-lysine transport via diffusion (extracellular to periplasm) (LYStex)
   L-Lysine [extracellular space] <-> L-Lysine [periplasm]
   Genes: WP_093271033.1 or WP_093273676.1 or WP_093276597.1

134. L-Lyxose transport via diffusion (extracellular to periplasm) (LYXtex)
   L-Lyxose [extracellular space] <-> L-Lyxose [periplasm]
   Genes: WP_093273676.1

135. Malate transport via diffusion (extracellular to periplasm) (MALtex)
   L-Malate [extracellular space] <-> L-Malate [periplasm]
   Genes: WP_093273676.1

136. Melibiose transport via diffusion (extracellular to periplasm) (MELIBtex)
   Melibiose [extracellular space] <-> Melibiose [periplasm]
   Genes: WP_093273676.1

137. Methanol transport via diffusion (extracellular to periplasm) (MEOHtex)
   Methanol [extracellular space] <-> Methanol [periplasm]
   Genes: WP_093271033.1 or WP_093273676.1 or WP_093276597.1

138. L-methionine transport via diffusion (extracellular to periplasm) (METtex)
   L-Methionine [extracellular space] <-> L-Methionine [periplasm]
   Genes: WP_093273676.1

139. Magnesium (Mg+2) transport via diffusion (extracellular to periplasm) (MG2tex)
   Magnesium [extracellular space] <-> Magnesium [periplasm]
   Genes: WP_093271033.1 or WP_093273676.1 or WP_093276597.1

140. Minocycline transport via diffusion (extracellular to periplasm) (MINCYCtex)
   Minocycline [extracellular space] <-> Minocycline [periplasm]
   Genes: WP_093273676.1

141. S-methyl-L-methionine transport via diffusion (extracellular to periplasm) (MMETtex)
   S-Methyl-L-methionine [extracellular space] <-> S-Methyl-L-methionine [periplasm]
   Genes: WP_093273676.1

142. Mannitol transport via diffusion (extracellular to periplasm) (MNLtex)
   D-Mannitol [extracellular space] <-> D-Mannitol [periplasm]
   Genes: WP_093273676.1

143. Manganese (Mn+2) transport via diffusion (extracellular to periplasm) (MNtex)
   Mn2+ [extracellular space] <-> Mn2+ [periplasm]
   Genes: WP_093271033.1 or WP_093273676.1 or WP_093276597.1

144. Molybdate transport via diffusion (extracellular to periplasm) (MOBDtex)
   Molybdate [extracellular space] <-> Molybdate [periplasm]
   Genes: WP_093271033.1 or WP_093273676.1 or WP_093276597.1

145. Methanesulfonate transport via diffusion (extracellular to periplasm) (MSO3tex)
   Methanesulfonate [extracellular space] <-> Methanesulfonate [periplasm]
   Genes: WP_093271033.1 or WP_093273676.1 or WP_093276597.1

146. Nitrious oxide transport via diffusion (extracellular to periplasm) (N2Otex)
   Nitrous oxide [extracellular space] <-> Nitrous oxide [periplasm]
   Genes: WP_093273676.1

147. Nicotinic acid transport via diffusion (extracellular to periplasm) (NACtex)
   Nicotinate [extracellular space] <-> Nicotinate [periplasm]
   Genes: WP_093273676.1

148. Sodium transport via diffusion (extracellular to periplasm) (NAtex)
   Sodium [extracellular space] <-> Sodium [periplasm]
   Genes: WP_093271033.1 or WP_093273676.1 or WP_093276597.1

149. Ammonia transport via diffusion (extracellular to periplasm) (NH4tex)
   Ammonium [extracellular space] <-> Ammonium [periplasm]
   Genes: WP_093271033.1 or WP_093273676.1 or WP_093276597.1 (can also be spontaneous)

150. Nickel transport via diffusion (extracellular to periplasm) (NI2tex)
   Nickel [extracellular space] <-> Nickel [periplasm]
   Genes: WP_093271033.1 or WP_093273676.1 or WP_093276597.1

151. NMN transport via diffusion (extracellular to periplasm) (NMNtex)
   NMN [extracellular space] <-> NMN [periplasm]
   Genes: WP_093273676.1

152. Nitrite transport via diffusion (extracellular to periplasm) (NO2tex)
   Nitrite [extracellular space] <-> Nitrite [periplasm]
   Genes: WP_093271033.1 or WP_093273676.1 or WP_093276597.1

153. Nitrate transport via diffusion (extracellular to periplasm) (NO3tex)
   Nitrate [extracellular space] <-> Nitrate [periplasm]
   Genes: WP_093271033.1 or WP_093273676.1 or WP_093276597.1

154. Nitric oxide transport via diffusion (extracellular to periplasm) (NOtex)
   Nitric oxide [extracellular space] <-> Nitric oxide [periplasm]
   Genes: WP_093273676.1

155. Oxygen transport via diffusion (extracellular to periplasm) (O2tex)
   O2 [extracellular space] <-> O2 [periplasm]
   Genes: WP_093273676.1

156. Octanoate transport via diffusion (extracellular to periplasm) (OCTAtex)
   Octanoate (n-C8:0) [extracellular space] <-> Octanoate (n-C8:0) [periplasm]
   Genes: WP_093273676.1

157. Ornithine transport via diffusion (extracellular to periplasm) (ORNtex)
   Ornithine [extracellular space] <-> Ornithine [periplasm]
   Genes: WP_093273676.1

158. Phenethylacetaldehyde transport via diffusion (extracellular to periplasm) (PACALDtex)
   Phenylacetaldehyde [extracellular space] <-> Phenylacetaldehyde [periplasm]
   Genes: WP_093273676.1

159. L-phenylalanine transport via diffusion (extracellular to periplasm) (PHEtex)
   L-Phenylalanine [extracellular space] <-> L-Phenylalanine [periplasm]
   Genes: WP_093273676.1

160. Phosphate transport via diffusion (extracellular to periplasm) (PItex)
   Phosphate [extracellular space] <-> Phosphate [periplasm]
   Genes: WP_093271033.1 or WP_093273676.1 or WP_093276597.1

161. Pantothenate transport via diffusion (extracellular to periplasm) (PNTOtex)
   (R)-Pantothenate [extracellular space] <-> (R)-Pantothenate [periplasm]
   Genes: WP_093273676.1

162. Propionate transport via diffusion (PPAtex)
   Propionate (n-C3:0) [extracellular space] <-> Propionate (n-C3:0) [periplasm]
   Genes: WP_093271033.1 or WP_093273676.1 or WP_093276597.1

163. 3-phenylpropionate transport via diffusion (extracellular to periplasm) (PPPNtex)
   Phenylpropanoate [extracellular space] <-> Phenylpropanoate [periplasm]
   Genes: WP_093273676.1

164. L-Prolinylglycine transport via diffusion (extracellular to periplasm) (PROGLYtex)
   L-Prolinylglycine [extracellular space] <-> L-Prolinylglycine [periplasm]
   Genes: WP_093273676.1

165. L-proline transport via diffusion (extracellular to periplasm) (PROtex)
   L-Proline [extracellular space] <-> L-Proline [periplasm]
   Genes: WP_093273676.1

166. Putrescine transport via diffusion (extracellular to periplasm) (PTRCtex)
   Putrescine [extracellular space] <-> Putrescine [periplasm]
   Genes: WP_093273676.1

167. Pyridoxamine transport via diffusion (extracellular) (PYDAMtex)
   Pyridoxamine [extracellular space] <-> Pyridoxamine [periplasm]
   Genes: WP_093273676.1

168. Pyruvate transport via diffusion (extracellular to periplasm) (PYRtex)
   Pyruvate [extracellular space] <-> Pyruvate [periplasm]
   Genes: WP_093271033.1 or WP_093273676.1 or WP_093276597.1

169. Quinate transport via diffusion (extracellular to periplasm) (QUIN2tex)
   Quinate [extracellular space] <-> Quinate [periplasm]
   Genes: WP_093273676.1

170. Ribose transport via diffusion (extracellular to periplasm) (RIBtex)
   D-Ribose [extracellular space] <-> D-Ribose [periplasm]
   Genes: WP_093273676.1

171. L-rhamnose transport via diffusion (extracellular to periplasm) (RMNtex)
   L-Rhamnose [extracellular space] <-> L-Rhamnose [periplasm]
   Genes: WP_093273676.1

172. L-serine transport via diffusion (extracellular to periplasm) (SERtex)
   L-Serine [extracellular space] <-> L-Serine [periplasm]
   Genes: WP_093273676.1

173. Sulfite transport via diffusion (extracellular to periplasm) (SO3tex)
   Sulfite [extracellular space] <-> Sulfite [periplasm]
   Genes: WP_093271033.1 or WP_093273676.1 or WP_093276597.1

174. Sulfate transport via diffusion (extracellular to periplasm) (SO4tex)
   Sulfate [extracellular space] <-> Sulfate [periplasm]
   Genes: WP_093271033.1 or WP_093273676.1 or WP_093276597.1

175. Spermidine transport via diffusion (extracellular to periplasm) (SPMDtex)
   Spermidine [extracellular space] <-> Spermidine [periplasm]
   Genes: WP_093273676.1

176. Succinate transport via diffusion (extracellular to periplasm) (SUCCtex)
   Succinate [extracellular space] <-> Succinate [periplasm]
   Genes: WP_093273676.1

177. Sucrose transport transport via diffusion (extracellular to periplasm) (SUCRtex)
   Sucrose [extracellular space] <-> Sucrose [periplasm]
   Genes: WP_093273676.1 or WP_093276381.1

178. Sucrose transport via permease (SUCtpp)
   Sucrose [periplasm] -> Sucrose [cytosol]
   Genes: WP_093271122.1

179. Sulfoaceate transport via diffusion (extracellular to periplasm) (SULFACtex)
   Sulfoacetate [extracellular space] <-> Sulfoacetate [periplasm]
   Genes: WP_093271033.1 or WP_093273676.1 or WP_093276597.1

180. D-tartrate transport via diffusion (extracellular to periplasm) (TARTRDtex)
   D-tartrate [extracellular space] <-> D-tartrate [periplasm]
   Genes: WP_093273676.1

181. Taurine transport via diffusion (extracellular to periplasm) (TAURtex)
   Taurine [extracellular space] <-> Taurine [periplasm]
   Genes: WP_093271033.1 or WP_093273676.1 or WP_093276597.1

182. Thiocyanate transport via diffusion (extracellular to periplasm) (TCYNTtex)
   Thiocyanate [extracellular space] <-> Thiocyanate [periplasm]
   Genes: WP_093273676.1

183. Tetrathionate transport via diffusion extracellular to periplasm (TETtex)
   Tetrathionate [extracellular space] <-> Tetrathionate [periplasm]
   Genes: WP_093273676.1

184. Thymidine transport via diffusion (extracellular to periplasm) (THMDtex)
   Thymidine [extracellular space] <-> Thymidine [periplasm]
   Genes: WP_093273676.1

185. Thiamine transport via diffusion (extracellular to periplasm) (THMtex)
   Thiamin [extracellular space] <-> Thiamin [periplasm]
   Genes: WP_093273676.1

186. L-threonine transport via diffusion (extracellular to periplasm) (THRtex)
   L-Threonine [extracellular space] <-> L-Threonine [periplasm]
   Genes: WP_093273676.1

187. Trimethylamine N-oxide transport via diffusion (extracellular to periplasm) (TMAOtex)
   Trimethylamine N-oxide [extracellular space] <-> Trimethylamine N-oxide [periplasm]
   Genes: WP_093273676.1

188. Trimethylamine transport via diffusion (extracellular to periplasm) (TMAtex)
   Trimethylamine [extracellular space] <-> Trimethylamine [periplasm]
   Genes: WP_093273676.1

189. Trehalose transport via diffusion (extracellular to periplasm) (TREtex)
   Trehalose [extracellular space] <-> Trehalose [periplasm]
   Genes: WP_093273676.1

190. L-tryptophan transport via diffusion (extracellular to periplasm) (TRPtex)
   L-Tryptophan [extracellular space] <-> L-Tryptophan [periplasm]
   Genes: WP_093273676.1

191. Thiosulfate transport via diffusion (extracellular to periplasm) (TSULtex)
   Thiosulfate [extracellular space] <-> Thiosulfate [periplasm]
   Genes: WP_093271033.1 or WP_093273676.1 or WP_093276597.1

192. Tetracycline transport via diffusion (extracellular to periplasm) (TTRCYCtex)
   Tetracycline [extracellular space] <-> Tetracycline [periplasm]
   Genes: WP_093273676.1

193. Tyramine transport via diffusion (extracellular to periplasm) (TYMtex)
   Tyramine [extracellular space] <-> Tyramine [periplasm]
   Genes: WP_093273676.1

194. L-tyrosine transport via diffusion (extracellular to periplasm) (TYRtex)
   L-Tyrosine [extracellular space] <-> L-Tyrosine [periplasm]
   Genes: WP_093273676.1

195. UDP-N-acetyl-D-glucosamine transport via diffusion (extracellular to periplasm) (UACGAMtex)
   UDP-N-acetyl-D-glucosamine [extracellular space] <-> UDP-N-acetyl-D-glucosamine [periplasm]
   Genes: WP_093273676.1

196. UDP-N-acetyl-D-galactosamine transport via diffusion (extracellular to periplasm) (UDPACGALtex)
   UDP-N-acetyl-D-galactosamine [extracellular space] <-> UDP-N-acetyl-D-galactosamine [periplasm]
   Genes: WP_093273676.1

197. UDPgalactose transport via diffusion (extracellular to periplasm) (UDPGALtex)
   UDPgalactose [extracellular space] <-> UDPgalactose [periplasm]
   Genes: WP_093273676.1

198. UDP-D-glucuronate transport via diffusion (extracellular to periplasm) (UDPGLCURtex)
   UDP-D-glucuronate [extracellular space] <-> UDP-D-glucuronate [periplasm]
   Genes: WP_093273676.1

199. UDPglucose transport via diffusion (extracellular to periplasm) (UDPGtex)
   UDPglucose [extracellular space] <-> UDPglucose [periplasm]
   Genes: WP_093273676.1

200. UMP transport via diffusion (extracellular to periplasm) (UMPtex)
   UMP [extracellular space] <-> UMP [periplasm]
   Genes: WP_093273676.1

201. Urea transport via diffusion (extracellular to periplasm) (UREAtex)
   Urea [extracellular space] <-> Urea [periplasm]
   Genes: WP_093273676.1

202. L-valine transport via diffusion (extracellular to periplasm) (VALtex)
   L-Valine [extracellular space] <-> L-Valine [periplasm]
   Genes: WP_093271033.1 or WP_093273676.1 or WP_093276597.1

203. Xanthine transport via diffusion (extracellular to periplasm) (XANtex)
   Xanthine [extracellular space] <-> Xanthine [periplasm]
   Genes: WP_093273676.1

204. XMP transport via diffusion (extracellular to periplasm) (XMPtex)
   Xanthosine 5'-phosphate [extracellular space] <-> Xanthosine 5'-phosphate [periplasm]
   Genes: WP_093273676.1

205. Xanthosine transport via diffusion (extracellular to periplasm) (XTSNtex)
   Xanthosine [extracellular space] <-> Xanthosine [periplasm]
   Genes: WP_093273676.1

206. D-xylose transport via diffusion (extracellular to periplasm) (XYLtex)
   D-Xylose [extracellular space] <-> D-Xylose [periplasm]
   Genes: WP_093273676.1

207. L-xylulose transport via diffusion (extracellular to periplasm) (XYLUtex)
   L-Xylulose [extracellular space] <-> L-Xylulose [periplasm]
   Genes: WP_093273676.1

208. Zinc (Zn+2) transport via diffusion (extracellular to periplasm) (Zn2tex)
   Zinc [extracellular space] <-> Zinc [periplasm]
   Genes: WP_093271033.1 or WP_093273676.1 or WP_093276597.1

Genes: WP_093273676.1, WP_093279416.1, WP_093271033.1, WP_093276597.1, WP_093278956.1, WP_093270260.1, WP_093268604.1, WP_093276381.1, WP_093271122.1